L-tryptophan degradation via kynurenine pathway in Seohaeicola zhoushanensis

Class: Amino-acid degradation. Proteins placed by automatic annotation (unreviewed entries).

Sub-pathway: L-kynurenine from L-tryptophan
Step 1 of 2: tryptophan 2,3-dioxygenase (EC 1.13.11.11). Genes: kynA (GCM10017056_02760, A0A8J3M4G3)
  L-tryptophan + O2 = N-formyl-L-kynurenine [RHEA:24536]
